676735596 targets
Sisymbrium irio, PlantRegMap

Method: promoter scan with the factor's binding motif, no further support

Genes with the motif in their promoter (744):
676696528, 676696876, 676697434, 676697726, 676698420, 676698846, 676698920, 676698964, 676699386, 676699620, 676699764, 676700018, 676701016, 676701534, 676702112, 676702202, 676702368, 676702668, 676702850, 676702954, 676703074, 676703300, 676703342, 676703476, 676703916,
676704430, 676704798, 676705042, 676705214, 676705266, 676705528, 676705612, 676705802, 676706024, 676706346, 676706462, 676706518, 676706882, 676706940, 676707026, 676707048, 676707120, 676707154, 676707156, 676707310, 676707516, 676707584, 676707708, 676707838, 676708142,
676708154, 676708980, 676709004, 676709040, 676709094, 676709164, 676709388, 676709430, 676709480, 676709486, 676709910, 676710020, 676710022, 676710582, 676710612, 676710778, 676711034, 676711152, 676711202, 676711236, 676711492, 676711590, 676711830, 676711962, 676712082,
676712108, 676712464, 676712510, 676713166, 676713172, 676713298, 676713312, 676713368, 676713740, 676713904, 676713940, 676714006, 676714008, 676714022, 676714168, 676714546, 676714716, 676714860, 676714880, 676715288, 676715290, 676715388, 676715390, 676715398, 676715400,
676715466, 676715504, 676715654, 676715856, 676715882, 676716236, 676716488, 676716494, 676716742, 676716938, 676717272, 676717274, 676717330, 676717544, 676717598, 676717622, 676717758, 676717882, 676717990, 676718042, 676718066, 676718222, 676718630, 676718794, 676718820,
676718842, 676718888, 676719000, 676719306, 676719592, 676720042, 676720230, 676720266, 676720332, 676720334, 676720466, 676720632, 676720902, 676720906, 676721720, 676721730, 676721802, 676721898, 676722036, 676722136, 676722246, 676722308, 676722486, 676722890, 676723282,
676723334, 676723408, 676723474, 676723882, 676724074, 676724238, 676724314, 676724588, 676724718, 676725016, 676725166, 676725176, 676725260, 676725324, 676725392, 676725394, 676725584, 676725964, 676726022, 676726060, 676726168, 676726230, 676726284, 676726320, 676726326,
676726346, 676726354, 676726448, 676727106, 676727284, 676727304, 676727556, 676727718, 676727722, 676727736, 676727790, 676727812, 676727902, 676727948, 676727990, 676728014, 676728804, 676728818, 676728908, 676728918, 676728950, 676728966, 676729080, 676729082, 676729102,
676729220, 676729416, 676729458, 676729506, 676729558, 676729860, 676729900, 676729944, 676730070, 676730122, 676730356, 676730378, 676730620, 676730648, 676730650, 676730680, 676730776, 676730800, 676730914, 676731088, 676731156, 676731544, 676731572, 676731584, 676731590,
676731686, 676731718, 676731818, 676731968, 676732034, 676732338, 676732366, 676732368, 676732418, 676732664, 676732690, 676732956, 676732974, 676733214, 676733300, 676733334, 676733632, 676733856, 676733950, 676734182, 676734284, 676734346, 676734348, 676734752, 676734796,
676734866, 676734998, 676735182, 676735282, 676735432, 676735434, 676735458, 676735544, 676735572, 676735596, 676735626, 676735764, 676735986, 676736090, 676736478, 676736524, 676736526, 676736584, 676736760, 676736762, 676737052, 676737058, 676737074, 676737248, 676737456,
676737662, 676737680, 676737706, 676737780, 676737796, 676737798, 676737818, 676737824, 676737954, 676737958, 676738040, 676738044, 676738072, 676738150, 676738256, 676738476, 676738500, 676738680, 676738762, 676738812, 676738820, 676738932, 676739034, 676739156, 676739188,
676739222, 676739488, 676739588, 676739622, 676739710, 676739774, 676739890, 676739902, 676739952, 676739992, 676740044, 676740130, 676740142, 676740144, 676740192, 676740534, 676740540, 676740562, 676741662, 676741664, 676741692, 676741786, 676741900, 676741984, 676742340,
676742368, 676742412, 676742422, 676742424, 676742512, 676742514, 676742604, 676742840, 676742940, 676743086, 676743176, 676743220, 676743260, 676743356, 676743404, 676743442, 676743868, 676744020, 676744130, 676744168, 676744258, 676744270, 676744364, 676744612, 676744620,
676744650, 676744986, 676745026, 676745084, 676745086, 676745098, 676745414, 676745616, 676745858, 676745864, 676745946, 676746036, 676746162, 676746266, 676746386, 676746426, 676746458, 676746588, 676746758, 676746864, 676746952, 676747332, 676747378, 676747442, 676747482,
676747594, 676747798, 676748024, 676748328, 676748342, 676748566, 676748980, 676749028, 676749220, 676749228, 676749318, 676749336, 676749642, 676749900, 676749928, 676750026, 676750030, 676750044, 676750236, 676750256, 676750298, 676750438, 676750630, 676750632, 676750718,
676750940, 676751378, 676751424, 676751446, 676751768, 676751776, 676751892, 676752162, 676752290, 676752294, 676753296, 676753870, 676753948, 676753974, 676754382, 676754398, 676754400, 676754416, 676754524, 676754534, 676754622, 676754848, 676754950, 676755236, 676755358,
676755730, 676755746, 676755820, 676755984, 676756172, 676756304, 676756436, 676756634, 676756714, 676756924, 676756926, 676757008, 676757392, 676757652, 676757804, 676757982, 676758074, 676758086, 676758088, 676758138, 676758222, 676758324, 676758518, 676758528, 676758854,
676759112, 676759180, 676759244, 676759600, 676759812, 676759952, 676760092, 676760172, 676760564, 676760998, 676761042, 676761180, 676761282, 676761352, 676761404, 676761426, 676761452, 676761500, 676761820, 676761884, 676762080, 676762168, 676762246, 676762558, 676762604,
676762646, 676762826, 676762896, 676763036, 676763202, 676763300, 676763340, 676763446, 676763448, 676763452, 676763462, 676763464, 676763716, 676763756, 676763950, 676763978, 676764106, 676764216, 676764228, 676764236, 676764358, 676764364, 676764376, 676764414, 676764472,
676764700, 676764822, 676765044, 676765514, 676765522, 676765590, 676765620, 676765732, 676765800, 676765958, 676765960, 676765962, 676766422, 676766612, 676766654, 676766718, 676766720, 676766754, 676766822, 676767354, 676767386, 676767432, 676767470, 676767478, 676767548,
676767668, 676767696, 676767768, 676767770, 676767792, 676767992, 676768054, 676768116, 676768206, 676768368, 676768400, 676768774, 676769012, 676769344, 676769346, 676769368, 676769472, 676769498, 676769506, 676769742, 676769790, 676770266, 676770438, 676770658, 676770680,
676770722, 676770916, 676771000, 676771178, 676771334, 676771444, 676771498, 676771620, 676771800, 676771924, 676772216, 676772248, 676772276, 676772364, 676772386, 676772404, 676772778, 676772874, 676773002, 676773234, 676773356, 676773472, 676773668, 676773768, 676773770,
676774064, 676774080, 676774312, 676774548, 676774560, 676774658, 676774920, 676775102, 676775132, 676775146, 676775412, 676775512, 676775618, 676775690, 676775848, 676775950, 676776154, 676776224, 676776230, 676776272, 676776938, 676776994, 676777012, 676777096, 676777150,
676777426, 676777444, 676777904, 676777956, 676777968, 676777988, 676778422, 676778502, 676778768, 676778834, 676779070, 676779214, 676779224, 676779298, 676779512, 676779600, 676779642, 676779748, 676779836, 676779846, 676779932, 676779934, 676779944, 676780074, 676780326,
676780486, 676780542, 676780626, 676780920, 676780962, 676780988, 676781010, 676781078, 676781088, 676781092, 676781148, 676781154, 676781166, 676781202, 676781226, 676781478, 676781510, 676781676, 676781678, 676781730, 676781972, 676781990, 676782088, 676782214, 676782246,
676782424, 676782464, 676782506, 676782742, 676782916, 676783036, 676783186, 676783236, 676783246, 676783356, 676783558, 676783846, 676784118, 676784120, 676784286, 676784298, 676784302, 676784390, 676784642, 676784836, 676785020, 676785028, 676785202, 676785330, 676785492,
676785550, 676785714, 676785716, 676785736, 676785828, 676785916, 676785956, 676786014, 676786016, 676786164, 676786202, 676786228, 676786258, 676786376, 676786414, 676786416, 676786480, 676786626, 676786674, 676786822, 676787006, 676787366, 676787406, 676787632, 676787636,
676787700, 676787768, 676787790, 676787940, 676788146, 676788176, 676788260, 676788406, 676788484, 676788502, 676788944, 676789030, 676789266, 676789600, 676789642, 676789740, 676789964, 676790100, 676790150, 676790770, 676791134, 676791150, 676791390, 676791712, 676791830,
676792048, 676792258, 676792432, 676792524, 676792652, 676792832, 676792836, 676793010, 676793488, 676793864, 676793912, 676793926, 676793934, 676794090, 676794102, 676794112, 676794126, 676794480, 676794876
